Transport, Outer Membrane Porin in Halomonas korlensis CGMCC 1 6981
Subsystem of EMBL GEMs Halomonas korlensis CGMCC 1 6981, a genome-scale metabolic model of Halomonas korlensis CGMCC 1 6981. It holds 158 reactions and 4 genes.
The model file names no subsystems; reactions are grouped by the subsystem or pathway that their identifiers have in BiGG, VMH, KEGG or MetaCyc, so a group may be only a fragment of its pathway.

1. Dihydroxyphenylacetaldehyde transport via diffusion (extracellular to periplasm)
   3,4-Dihydroxyphenylacetaldehyde [extracellular space] <=> 3,4-Dihydroxyphenylacetaldehyde [periplasm]
   Genes: WP_089795094.1

2. 3-hydroxypropionate transport via diffusion (extracellular to periplasm)
   3-Hydroxypropanoate [extracellular space] <=> 3-Hydroxypropanoate [periplasm]
   Genes: WP_089795094.1

3. LalaDgluMdap (tripeptide) transport via diffusion (extracellular to periplasm)
   L-alanine-D-glutamate-meso-2,6-diaminoheptanedioate [extracellular space] <=> L-alanine-D-glutamate-meso-2,6-diaminoheptanedioate [periplasm]
   Genes: WP_089795094.1

4. LalaDgluMdapDala (pentapeptide) transport via diffusion (extracellular to periplasm)
   L-alanine-D-glutamate-meso-2,6-diaminoheptanedioate-D-alanine [extracellular space] <=> L-alanine-D-glutamate-meso-2,6-diaminoheptanedioate-D-alanine [periplasm]
   Genes: WP_089795094.1

5. 4-aminobutyrate transport via diffusion (extracellular to periplasm)
   4-Aminobutanoate [extracellular space] <=> 4-Aminobutanoate [periplasm]
   Genes: WP_089795094.1

6. Acetoacetate transport via diffusion (extracellular to periplasm)
   Acetoacetate [extracellular space] <=> Acetoacetate [periplasm]
   Genes: WP_089795094.1

7. Acetaldehyde transport via diffusion (extracellular to periplasm)
   Acetaldehyde [extracellular space] <=> Acetaldehyde [periplasm]
   Genes: WP_089795094.1

8. O-Acetyl-L-serine transport via diffusion (extracellular to periplasm)
   O-Acetyl-L-serine [extracellular space] <=> O-Acetyl-L-serine [periplasm]
   Genes: WP_089795094.1

9. Acetate transport via diffusion (extracellular to periplasm)
   Acetate [extracellular space] <=> Acetate [periplasm]
   Genes: WP_089791945.1 or WP_089793757.1 or WP_089795094.1

10. Adenine transport via diffusion (extracellular to periplasm)
   Adenine [extracellular space] <=> Adenine [periplasm]
   Genes: WP_089795094.1

11. Agmatine transport via diffusion (extracellular to periplasm)
   Agmatine [extracellular space] <=> Agmatine [periplasm]
   Genes: WP_089795094.1

12. D-alanyl-D-alanine (DalaDala) transport via diffusion (extracellular to periplasm)
   D-Alanyl-D-alanine [extracellular space] <=> D-Alanyl-D-alanine [periplasm]
   Genes: WP_089795094.1

13. L-alanine transport via diffusion (extracellular to periplasm)
   L-Alanine [extracellular space] <=> L-Alanine [periplasm]
   Genes: WP_089795094.1

14. Allantoin transport via diffusion (extracellular to periplasm)
   Allantoin [extracellular space] <=> Allantoin [periplasm]
   Genes: WP_089795094.1

15. GlcNAc-anhMurNAc transport via diffusion (extracellular to periplasm)
   N-Acetyl-D-glucosamine(anhydrous)N-Acetylmuramic acid [extracellular space] <=> N-Acetyl-D-glucosamine(anhydrous)N-Acetylmuramic acid [periplasm]
   Genes: WP_089795094.1

16. L-arabinose transport via diffusion (extracellular to periplasm)
   L-Arabinose [extracellular space] <=> L-Arabinose [periplasm]
   Genes: WP_089795094.1

17. L-arginine transport via diffusion (extracellular to periplasm)
   L-Arginine [extracellular space] <=> L-Arginine [periplasm]
   Genes: WP_089795094.1

18. L-asparagine transport via diffusion (extracellular to periplasm)
   L-Asparagine [extracellular space] <=> L-Asparagine [periplasm]
   Genes: WP_089795094.1

19. Arsenite transport via diffusion (extracellular to periplasm)
   Arsenite [extracellular space] <=> Arsenite [periplasm]
   Genes: WP_089795094.1

20. L-aspartate transport via diffusion (extracellular to periplasm)
   L-Aspartate [extracellular space] <=> L-Aspartate [periplasm]
   Genes: WP_089795094.1

21. Beta-alanine transport via diffusion (extracellular to periplasm)
   Beta-Alanine [extracellular space] <=> Beta-Alanine [periplasm]
   Genes: WP_089795094.1

22. Butyrate transport via diffusion (extracellular to periplasm)
   Butyrate (n-C4:0) [extracellular space] <=> Butyrate (n-C4:0) [periplasm]
   Genes: WP_089791945.1 or WP_089793757.1 or WP_089795094.1

23. Calcium (Ca+2) transport via diffusion (extracellular to periplasm), EC 3.6.3.8
   Calcium [extracellular space] <=> Calcium [periplasm]
   Genes: WP_089791945.1 or WP_089793757.1 or WP_089795094.1

24. Cadmium (Cd+2) transport via diffusion (extracellular to periplasm)
   Cadmium [extracellular space] <=> Cadmium [periplasm]
   Genes: WP_089791945.1 or WP_089793757.1 or WP_089795094.1

25. Choline transport via diffusion (extracellular to periplasm)
   Choline [extracellular space] <=> Choline [periplasm]
   Genes: WP_089795094.1

26. Chitobiose transport via diffusion (extracellular to periplasm)
   N,N'-diacetylchitobiose [extracellular space] <=> N,N'-diacetylchitobiose [periplasm]
   Genes: WP_089795094.1

27. Cellobiose transport transport via diffusion extracellular to periplasm
   Cellobiose [extracellular space] <=> Cellobiose [periplasm]
   Genes: WP_089793054.1 or WP_089795094.1

28. Cellobiose transport via permease
   Cellobiose [periplasm] => Cellobiose [cytosol]

29. Chloride (Cl-1) transport via diffusion (extracellular to periplasm)
   Chloride [extracellular space] <=> Chloride [periplasm]
   Genes: WP_089791945.1 or WP_089793757.1 or WP_089795094.1

30. Chloramphenicol transport via diffusion (extracellular to periplasm)
   Chloramphenicol [extracellular space] <=> Chloramphenicol [periplasm]
   Genes: WP_089795094.1

31. CO2 transport via diffusion (extracellular to periplasm)
   CO2 [extracellular space] <=> CO2 [periplasm]
   Genes: WP_089791945.1 or WP_089793757.1 or WP_089795094.1

32. Cobalt (Co+2) transport via diffusion (extracellular to periplasm)
   Co2+ [extracellular space] <=> Co2+ [periplasm]
   Genes: WP_089791945.1 or WP_089793757.1 or WP_089795094.1

33. L-carnitine transport via diffusion (extracellular to periplasm)
   L-Carnitine [extracellular space] <=> L-Carnitine [periplasm]
   Genes: WP_089795094.1

34. Copper (Cu+2) transport via diffusion (extracellular to periplasm)
   Cu2+ [extracellular space] <=> Cu2+ [periplasm]
   Genes: WP_089791945.1 or WP_089793757.1 or WP_089795094.1

35. Copper (Cu+1) transport via diffusion (extracellular to periplasm)
   Cu+ [extracellular space] <=> Cu+ [periplasm]
   Genes: WP_089791945.1 or WP_089793757.1 or WP_089795094.1

36. Cyanate transport via diffusion (extracellular to periplasm)
   Cyanate [extracellular space] <=> Cyanate [periplasm]
   Genes: WP_089795094.1

37. L-cysteine transport via diffusion (extracellular to periplasm)
   L-Cysteine [extracellular space] <=> L-Cysteine [periplasm]
   Genes: WP_089795094.1

38. Cytidine transport via diffusion (extracellular to periplasm)
   Cytidine [extracellular space] <=> Cytidine [periplasm]
   Genes: WP_089795094.1

39. D-Alanine transport via diffusion (extracellular to periplasm)
   D-Alanine [extracellular space] <=> D-Alanine [periplasm]
   Genes: WP_089795094.1

40. D-arabinose transport via diffusion (extracellular to periplasm)
   D Arabinose [extracellular space] <=> D Arabinose [periplasm]
   Genes: WP_089793054.1 or WP_089795094.1

41. Decanoate transport via diffusion (extracellular to periplasm)
   Decanoate (n-C10:0) [extracellular space] <=> Decanoate (n-C10:0) [periplasm]
   Genes: WP_089795094.1

42. D-lactate transport via diffusion (extracellular to periplasm)
   D-Lactate [extracellular space] <=> D-Lactate [periplasm]
   Genes: WP_089795094.1

43. Dimethyl sulfoxide transport via diffusion (extracellular to periplasm)
   Dimethyl sulfoxide [extracellular space] <=> Dimethyl sulfoxide [periplasm]
   Genes: WP_089795094.1

44. Dimethyl sulfide transport via diffusion (extracellular to periplasm)
   Dimethyl sulfide [extracellular space] <=> Dimethyl sulfide [periplasm]
   Genes: WP_089795094.1

45. Dopamine transport via diffusion (extracellular to periplasm)
   Dopamine [extracellular space] <=> Dopamine [periplasm]
   Genes: WP_089795094.1

46. Doxorubicin transport via diffusion (extracellular to periplasm)
   Doxorubicin [extracellular space] <=> Doxorubicin [periplasm]
   Genes: WP_089795094.1

47. Ethanol transport via diffusion (extracellular to periplasm)
   Ethanol [extracellular space] <=> Ethanol [periplasm]
   Genes: WP_089791945.1 or WP_089793757.1 or WP_089795094.1

48. Formaldehyde transport via diffusion (extracellular to periplasm)
   Formaldehyde [extracellular space] <=> Formaldehyde [periplasm]
   Genes: WP_089795094.1

49. Iron (II) transport via diffusion (extracellular to periplasm)
   Fe2+ [extracellular space] <=> Fe2+ [periplasm]
   Genes: WP_089791945.1 or WP_089793757.1 or WP_089795094.1

50. Iron (III) transport via diffusion (extracellular to periplasm)
   Fe3+ [extracellular space] <=> Fe3+ [periplasm]
   Genes: WP_089791945.1 or WP_089793757.1 or WP_089795094.1

51. Ferrioxamine E transport via diffusion extracellular to periplasm
   Ferrioxamine-E [extracellular space] <=> Ferrioxamine-E [periplasm]

52. Formate transport via diffusion (extracellular to periplasm)
   Formate [extracellular space] <=> Formate [periplasm]
   Genes: WP_089791945.1 or WP_089793757.1 or WP_089795094.1

53. D-fructose transport via diffusion (extracellular to periplasm)
   D-Fructose [extracellular space] <=> D-Fructose [periplasm]
   Genes: WP_089795094.1

54. D-fructuronate transport via diffusion (extracellular)
   D-Fructuronate [extracellular space] <=> D-Fructuronate [periplasm]
   Genes: WP_089795094.1

55. Fumarate transport via diffusion (extracellular to periplasm)
   Fumarate [extracellular space] <=> Fumarate [periplasm]
   Genes: WP_089795094.1

56. Fusidic acid transport via diffusion (extracellular to periplasm)
   Fusidic acid [extracellular space] <=> Fusidic acid [periplasm]
   Genes: WP_089795094.1

57. Glycero-3-phosphocholine transport via diffusion (extracellular to periplasm)
   Sn-Glycero-3-phosphocholine [extracellular space] <=> Sn-Glycero-3-phosphocholine [periplasm]
   Genes: WP_089795094.1

58. Glycero-3-phosphoethanolamine transport via diffusion (extracellular to periplasm)
   Sn-Glycero-3-phosphoethanolamine [extracellular space] <=> Sn-Glycero-3-phosphoethanolamine [periplasm]
   Genes: WP_089795094.1

59. Glycerophoglycerol transport via diffusion (extracellular to periplasm)
   Glycerophosphoglycerol [extracellular space] <=> Glycerophosphoglycerol [periplasm]
   Genes: WP_089795094.1

60. Glycero-3-phospho-1-inositol transport via diffusion (extracellular to periplasm)
   Sn-Glycero-3-phospho-1-inositol [extracellular space] <=> Sn-Glycero-3-phospho-1-inositol [periplasm]
   Genes: WP_089795094.1

61. Glycerophosphserine transport via diffusion (extracellular to periplasm)
   Glycerophosphoserine [extracellular space] <=> Glycerophosphoserine [periplasm]
   Genes: WP_089795094.1

62. L-galactonate transport via diffusion (extracellular to periplasm)
   L-Galactonate [extracellular space] <=> L-Galactonate [periplasm]
   Genes: WP_089795094.1

63. D-galactonate transport via diffusion (extracellular to periplasm)
   D-Galactonate [extracellular space] <=> D-Galactonate [periplasm]
   Genes: WP_089795094.1

64. D-galactarte transport via diffusion (extracellular to periplasm)
   D-Galactarate [extracellular space] <=> D-Galactarate [periplasm]
   Genes: WP_089795094.1

65. Galactitol transport via diffusion (extracellular to periplasm)
   Galactitol [extracellular space] <=> Galactitol [periplasm]
   Genes: WP_089795094.1

66. D-galacturonate transport via diffusion (extracellular to periplasm)
   D-Galacturonate [extracellular space] <=> D-Galacturonate [periplasm]
   Genes: WP_089791945.1 or WP_089793757.1 or WP_089795094.1

67. D-gluconate transport via diffusion (extracellular to periplasm)
   D-Gluconate [extracellular space] <=> D-Gluconate [periplasm]
   Genes: WP_089795094.1

68. D-glucarate transport via diffusion (extracellular to periplasm)
   D-Glucarate [extracellular space] <=> D-Glucarate [periplasm]
   Genes: WP_089795094.1

69. Glucose transport via diffusion (extracellular to periplasm)
   D-Glucose [extracellular space] <=> D-Glucose [periplasm]
   Genes: WP_089795094.1

70. D-glucuronat transport via diffusion (extracellular to periplasm)
   D-Glucuronate [extracellular space] <=> D-Glucuronate [periplasm]
   Genes: WP_089791945.1 or WP_089793757.1 or WP_089795094.1

71. L-glutamine transport via diffusion (extracellular to periplasm)
   L-Glutamine [extracellular space] <=> L-Glutamine [periplasm]
   Genes: WP_089795094.1

72. L-glutamate transport via diffusion (extracellular to periplasm)
   L-Glutamate [extracellular space] <=> L-Glutamate [periplasm]
   Genes: WP_089795094.1

73. Glycine betaine transport via diffusion (extracellular to periplasm)
   Glycine betaine [extracellular space] <=> Glycine betaine [periplasm]
   Genes: WP_089795094.1

74. Glycerol-2-phosphate transport via diffusion (extracellular to periplasm)
   Glycerol 2-phosphate [extracellular space] <=> Glycerol 2-phosphate [periplasm]
   Genes: WP_089795094.1

75. Glycerol-3-phosphate transport via diffusion (extracellular to periplasm)
   Glycerol 3-phosphate [extracellular space] <=> Glycerol 3-phosphate [periplasm]
   Genes: WP_089795094.1

76. Glycolate transport via diffusion (extracellular to periplasm)
   Glycolate [extracellular space] <=> Glycolate [periplasm]
   Genes: WP_089795094.1

77. Glycerol transport via diffusion (extracellular to periplasm)
   Glycerol [extracellular space] <=> Glycerol [periplasm]
   Genes: WP_089791945.1 or WP_089793757.1 or WP_089795094.1

78. Glycine transport via diffusion (extracellular to periplasm)
   Glycine [extracellular space] <=> Glycine [periplasm]
   Genes: WP_089795094.1

79. Glutathione transport via diffusion (extracellular to periplasm)
   Reduced glutathione [extracellular space] <=> Reduced glutathione [periplasm]
   Genes: WP_089795094.1

80. Hydrogen peroxide transport via diffusion (external)
   Hydrogen peroxide [extracellular space] <=> Hydrogen peroxide [periplasm]
   Genes: WP_089795094.1

81. H2O transport via diffusion (extracellular to periplasm)
   H2O [extracellular space] <=> H2O [periplasm]
   Genes: WP_089791945.1 or WP_089793757.1 or WP_089795094.1 (can also be spontaneous)

82. H2s transport via diffusion (extracellular to periplasm)
   Hydrogen sulfide [extracellular space] <=> Hydrogen sulfide [periplasm]
   Genes: WP_089795094.1

83. Hydrogen transport via diffusion (extracellular to periplasm)
   H2 [extracellular space] <=> H2 [periplasm]
   Genes: WP_089791945.1 or WP_089793757.1 or WP_089795094.1

84. Mercury (Hg+2) transport via diffusion (extracellular to periplasm)
   Hg2+ [extracellular space] <=> Hg2+ [periplasm]
   Genes: WP_089795094.1

85. L-histidine transport via diffusion (extracellular to periplasm)
   L-Histidine [extracellular space] <=> L-Histidine [periplasm]
   Genes: WP_089795094.1

86. L-homoserine transport via diffusion (extracellular to periplasm)
   L-Homoserine [extracellular space] <=> L-Homoserine [periplasm]
   Genes: WP_089795094.1

87. Proton transport via diffusion (extracellular to periplasm)
   H+ [extracellular space] <=> H+ [periplasm]
   Genes: WP_089791945.1 or WP_089793757.1 or WP_089795094.1

88. Hexanoate transport via diffusion (extracellular to periplasm)
   Hexanoate (n-C6:0) [extracellular space] <=> Hexanoate (n-C6:0) [periplasm]
   Genes: WP_089795094.1

89. Hypoxanthine transport via diffusion (extracellular to periplasm)
   Hypoxanthine [extracellular space] <=> Hypoxanthine [periplasm]
   Genes: WP_089791945.1 or WP_089793757.1 or WP_089795094.1

90. L-idonate transport via diffusion (extracellular to periplasm)
   L-Idonate [extracellular space] <=> L-Idonate [periplasm]
   Genes: WP_089795094.1

91. L-isoleucine transport via diffusion (extracellular to periplasm)
   L-Isoleucine [extracellular space] <=> L-Isoleucine [periplasm]
   Genes: WP_089791945.1 or WP_089793757.1 or WP_089795094.1

92. Indole transport via diffusion (extracellular to periplasm)
   Indole [extracellular space] <=> Indole [periplasm]
   Genes: WP_089795094.1

93. Inositol transport via diffusion (extracellular to periplasm)
   Myo-Inositol [extracellular space] <=> Myo-Inositol [periplasm]
   Genes: WP_089795094.1

94. Potassium transport via diffusion (extracellular to periplasm)
   Potassium [extracellular space] <=> Potassium [periplasm]
   Genes: WP_089791945.1 or WP_089793757.1 or WP_089795094.1

95. L-alanyl-L-glutamate transport via diffusion (extracellular to periplasm)
   L-alanine-L-glutamate [extracellular space] <=> L-alanine-L-glutamate [periplasm]
   Genes: WP_089795094.1

96. Lactose transport via diffusion (extracellular to periplasm)
   Lactose [extracellular space] <=> Lactose [periplasm]
   Genes: WP_089795094.1

97. L-leucine transport via diffusion (extracellular to periplasm)
   L-Leucine [extracellular space] <=> L-Leucine [periplasm]
   Genes: WP_089791945.1 or WP_089793757.1 or WP_089795094.1

98. L-lactate transport via diffusion (extracellular to periplasm)
   L-Lactate [extracellular space] <=> L-Lactate [periplasm]
   Genes: WP_089795094.1

99. L-lysine transport via diffusion (extracellular to periplasm)
   L-Lysine [extracellular space] <=> L-Lysine [periplasm]
   Genes: WP_089791945.1 or WP_089793757.1 or WP_089795094.1

100. D-Malate transport via diffusion (extracellular to periplasm)
   D-Malate [extracellular space] <=> D-Malate [periplasm]
   Genes: WP_089795094.1

101. Malate transport via diffusion (extracellular to periplasm)
   L-Malate [extracellular space] <=> L-Malate [periplasm]
   Genes: WP_089795094.1

102. Melibiose transport via diffusion (extracellular to periplasm)
   Melibiose [extracellular space] <=> Melibiose [periplasm]
   Genes: WP_089795094.1

103. Methanol transport via diffusion (extracellular to periplasm)
   Methanol [extracellular space] <=> Methanol [periplasm]
   Genes: WP_089791945.1 or WP_089793757.1 or WP_089795094.1

104. L-methionine transport via diffusion (extracellular to periplasm)
   L-Methionine [extracellular space] <=> L-Methionine [periplasm]
   Genes: WP_089795094.1

105. Magnesium (Mg+2) transport via diffusion (extracellular to periplasm)
   Magnesium [extracellular space] <=> Magnesium [periplasm]
   Genes: WP_089791945.1 or WP_089793757.1 or WP_089795094.1

106. Minocycline transport via diffusion (extracellular to periplasm)
   Minocycline [extracellular space] <=> Minocycline [periplasm]
   Genes: WP_089795094.1

107. Molybdate transport via diffusion (extracellular to periplasm)
   Molybdate [extracellular space] <=> Molybdate [periplasm]
   Genes: WP_089791945.1 or WP_089793757.1 or WP_089795094.1

108. Nitrious oxide transport via diffusion (extracellular to periplasm)
   Nitrous oxide [extracellular space] <=> Nitrous oxide [periplasm]
   Genes: WP_089795094.1

109. Nicotinic acid transport via diffusion (extracellular to periplasm)
   Nicotinate [extracellular space] <=> Nicotinate [periplasm]
   Genes: WP_089795094.1

110. Sodium transport via diffusion (extracellular to periplasm)
   Sodium [extracellular space] <=> Sodium [periplasm]
   Genes: WP_089791945.1 or WP_089793757.1 or WP_089795094.1

111. Ammonia transport via diffusion (extracellular to periplasm)
   Ammonium [extracellular space] <=> Ammonium [periplasm]
   Genes: WP_089791945.1 or WP_089793757.1 or WP_089795094.1 (can also be spontaneous)

112. Nickel transport via diffusion (extracellular to periplasm)
   Nickel [extracellular space] <=> Nickel [periplasm]
   Genes: WP_089791945.1 or WP_089793757.1 or WP_089795094.1

113. NMN transport via diffusion (extracellular to periplasm)
   NMN [extracellular space] <=> NMN [periplasm]
   Genes: WP_089795094.1

114. Nitrite transport via diffusion (extracellular to periplasm)
   Nitrite [extracellular space] <=> Nitrite [periplasm]
   Genes: WP_089791945.1 or WP_089793757.1 or WP_089795094.1

115. Nitrate transport via diffusion (extracellular to periplasm)
   Nitrate [extracellular space] <=> Nitrate [periplasm]
   Genes: WP_089791945.1 or WP_089793757.1 or WP_089795094.1

116. Nitric oxide transport via diffusion (extracellular to periplasm)
   Nitric oxide [extracellular space] <=> Nitric oxide [periplasm]
   Genes: WP_089795094.1

117. Oxygen transport via diffusion (extracellular to periplasm)
   O2 [extracellular space] <=> O2 [periplasm]
   Genes: WP_089795094.1

118. Octanoate transport via diffusion (extracellular to periplasm)
   Octanoate (n-C8:0) [extracellular space] <=> Octanoate (n-C8:0) [periplasm]
   Genes: WP_089795094.1

119. Ornithine transport via diffusion (extracellular to periplasm)
   Ornithine [extracellular space] <=> Ornithine [periplasm]
   Genes: WP_089795094.1

120. Phenethylacetaldehyde transport via diffusion (extracellular to periplasm)
   Phenylacetaldehyde [extracellular space] <=> Phenylacetaldehyde [periplasm]
   Genes: WP_089795094.1

121. Phosphate transport via diffusion (extracellular to periplasm)
   Phosphate [extracellular space] <=> Phosphate [periplasm]
   Genes: WP_089791945.1 or WP_089793757.1 or WP_089795094.1

122. Pantothenate transport via diffusion (extracellular to periplasm)
   (R)-Pantothenate [extracellular space] <=> (R)-Pantothenate [periplasm]
   Genes: WP_089795094.1

123. Propionate transport via diffusion
   Propionate (n-C3:0) [extracellular space] <=> Propionate (n-C3:0) [periplasm]
   Genes: WP_089791945.1 or WP_089793757.1 or WP_089795094.1

124. L-Prolinylglycine transport via diffusion (extracellular to periplasm)
   L-Prolinylglycine [extracellular space] <=> L-Prolinylglycine [periplasm]
   Genes: WP_089795094.1

125. L-proline transport via diffusion (extracellular to periplasm)
   L-Proline [extracellular space] <=> L-Proline [periplasm]
   Genes: WP_089795094.1

126. Putrescine transport via diffusion (extracellular to periplasm)
   Putrescine [extracellular space] <=> Putrescine [periplasm]
   Genes: WP_089795094.1

127. Pyridoxamine transport via diffusion (extracellular)
   Pyridoxamine [extracellular space] <=> Pyridoxamine [periplasm]
   Genes: WP_089795094.1

128. Pyridoxine transport via diffusion (extracellular)
   Pyridoxine [extracellular space] <=> Pyridoxine [periplasm]
   Genes: WP_089795094.1

129. Pyruvate transport via diffusion (extracellular to periplasm)
   Pyruvate [extracellular space] <=> Pyruvate [periplasm]
   Genes: WP_089791945.1 or WP_089793757.1 or WP_089795094.1

130. Quinate transport via diffusion (extracellular to periplasm)
   Quinate [extracellular space] <=> Quinate [periplasm]
   Genes: WP_089795094.1

131. Raffinose transport transport via diffusion extracellular to periplasm
   Raffinose [extracellular space] <=> Raffinose [periplasm]
   Genes: WP_089793054.1 or WP_089795094.1

132. Ribose transport via diffusion (extracellular to periplasm)
   D-Ribose [extracellular space] <=> D-Ribose [periplasm]
   Genes: WP_089795094.1

133. L-serine transport via diffusion (extracellular to periplasm)
   L-Serine [extracellular space] <=> L-Serine [periplasm]
   Genes: WP_089795094.1

134. Sulfite transport via diffusion (extracellular to periplasm)
   Sulfite [extracellular space] <=> Sulfite [periplasm]
   Genes: WP_089791945.1 or WP_089793757.1 or WP_089795094.1

135. Sulfate transport via diffusion (extracellular to periplasm)
   Sulfate [extracellular space] <=> Sulfate [periplasm]
   Genes: WP_089791945.1 or WP_089793757.1 or WP_089795094.1

136. Spermidine transport via diffusion (extracellular to periplasm)
   Spermidine [extracellular space] <=> Spermidine [periplasm]
   Genes: WP_089795094.1

137. Succinate transport via diffusion (extracellular to periplasm)
   Succinate [extracellular space] <=> Succinate [periplasm]
   Genes: WP_089795094.1

138. Sucrose transport transport via diffusion (extracellular to periplasm)
   Sucrose [extracellular space] <=> Sucrose [periplasm]
   Genes: WP_089795094.1

139. Sucrose transport via permease
   Sucrose [periplasm] => Sucrose [cytosol]

140. D Tagatose transport via diffusion extracellular to periplasm
   D-Tagatose [extracellular space] <=> D-Tagatose [periplasm]
   Genes: WP_089795094.1

141. D-tartrate transport via diffusion (extracellular to periplasm)
   D-tartrate [extracellular space] <=> D-tartrate [periplasm]
   Genes: WP_089795094.1

142. Tartrate transport via diffusion (extracellular to periplasm)
   L-tartrate [extracellular space] <=> L-tartrate [periplasm]
   Genes: WP_089795094.1

143. Taurine transport via diffusion (extracellular to periplasm)
   Taurine [extracellular space] <=> Taurine [periplasm]
   Genes: WP_089791945.1 or WP_089793757.1 or WP_089795094.1

144. Tetrathionate transport via diffusion extracellular to periplasm
   Tetrathionate [extracellular space] <=> Tetrathionate [periplasm]
   Genes: WP_089795094.1

145. Thymidine transport via diffusion (extracellular to periplasm)
   Thymidine [extracellular space] <=> Thymidine [periplasm]
   Genes: WP_089795094.1

146. Thiamine transport via diffusion (extracellular to periplasm)
   Thiamin [extracellular space] <=> Thiamin [periplasm]
   Genes: WP_089795094.1

147. L-threonine transport via diffusion (extracellular to periplasm)
   L-Threonine [extracellular space] <=> L-Threonine [periplasm]
   Genes: WP_089795094.1

148. Trimethylamine N-oxide transport via diffusion (extracellular to periplasm)
   Trimethylamine N-oxide [extracellular space] <=> Trimethylamine N-oxide [periplasm]
   Genes: WP_089795094.1

149. Trimethylamine transport via diffusion (extracellular to periplasm)
   Trimethylamine [extracellular space] <=> Trimethylamine [periplasm]
   Genes: WP_089795094.1

150. Trehalose transport via diffusion (extracellular to periplasm)
   Trehalose [extracellular space] <=> Trehalose [periplasm]
   Genes: WP_089795094.1

151. Thiosulfate transport via diffusion (extracellular to periplasm)
   Thiosulfate [extracellular space] <=> Thiosulfate [periplasm]
   Genes: WP_089791945.1 or WP_089793757.1 or WP_089795094.1

152. Tetracycline transport via diffusion (extracellular to periplasm)
   Tetracycline [extracellular space] <=> Tetracycline [periplasm]
   Genes: WP_089795094.1

153. L-tyrosine transport via diffusion (extracellular to periplasm)
   L-Tyrosine [extracellular space] <=> L-Tyrosine [periplasm]
   Genes: WP_089795094.1

154. Urea transport via diffusion (extracellular to periplasm)
   Urea [extracellular space] <=> Urea [periplasm]
   Genes: WP_089795094.1

155. L-valine transport via diffusion (extracellular to periplasm)
   L-Valine [extracellular space] <=> L-Valine [periplasm]
   Genes: WP_089791945.1 or WP_089793757.1 or WP_089795094.1

156. Xanthine transport via diffusion (extracellular to periplasm)
   Xanthine [extracellular space] <=> Xanthine [periplasm]
   Genes: WP_089795094.1

157. Xanthosine transport via diffusion (extracellular to periplasm)
   Xanthosine [extracellular space] <=> Xanthosine [periplasm]
   Genes: WP_089795094.1

158. Zinc (Zn+2) transport via diffusion (extracellular to periplasm)
   Zinc [extracellular space] <=> Zinc [periplasm]
   Genes: WP_089791945.1 or WP_089793757.1 or WP_089795094.1

Genes: WP_089795094.1, WP_089791945.1, WP_089793757.1, WP_089793054.1